NACMTF3 targets
Solanum lycopersicum, PlantRegMap

Transcription factor gene: Solyc06g073050.2
Product: NAC domain-containing protein NACMTF3
Method: promoter motif matches that lie in conserved elements or pass the FunTFBS conservation filter

Targets with a functional binding site (FunTFBS) (18):
Solyc05g051100.1, Solyc04g011560.2, Solyc08g079700.1, Solyc00g094520.1, ASR1, Solyc05g054310.2, Solyc11g020310.1, Solyc10g086440.1, Dem2, Solyc12g005690.1, Solyc12g042930.1, Solyc02g090920.2, Solyc05g012320.1, Solyc01g008450.1, Solyc00g021660.1, Solyc01g057270.2, Solyc06g060820.1, Solyc12g089000.1

Targets with a motif in a conserved element (95):
Solyc04g080870.1, Solyc03g111640.2, Solyc01g086660.2, Solyc02g084310.1, Solyc02g090240.2, Solyc03g095680.1, rbcS1, Solyc10g049760.1, Solyc12g100070.1, Solyc04g074290.2, Solyc02g011880.1, Solyc06g053580.2, Solyc11g007260.1, Solyc02g070820.1, Solyc10g085340.1, Solyc08g081330.2, Solyc11g071500.1, Solyc12g009610.1, Solyc01g086720.2, Solyc04g026100.1, Solyc04g076220.2, Solyc12g009430.1, Solyc07g017650.2, Solyc12g005470.1, Solyc01g017150.1,
Solyc06g008340.2, Solyc07g048050.1, Solyc04g079740.2, Solyc12g006150.1, Solyc08g067450.1, Solyc06g068940.2, Solyc10g085240.1, Solyc11g039650.1, Solyc04g019330.1, Solyc03g096220.2, Solyc10g054280.1, Solyc01g106510.2, Solyc09g010680.2, Solyc06g076030.2, Solyc07g061740.2, Solyc08g066000.1, Solyc01g102540.2, Solyc02g092090.1, Solyc05g040000.1, Solyc03g033730.1, Solyc03g122280.2, Solyc04g049080.2, Solyc02g061750.1, Solyc03g097400.1, Solyc03g116160.1,
Solyc08g045850.2, Solyc03g122290.2, Solyc01g095350.1, Solyc10g086760.1, HWS, Solyc10g081440.1, Solyc04g009630.2, Solyc04g054760.2, Solyc11g045330.1, Solyc09g059450.2, Solyc02g077210.1, Solyc12g055790.1, Solyc07g066320.2, Solyc05g045760.1, Solyc11g013100.1, Solyc03g043900.1, Solyc03g116620.2, Solyc05g045750.1, Solyc02g090250.2, Solyc08g029300.1, Solyc04g072560.2, Solyc10g074940.1, Solyc03g080110.2, Solyc06g065370.2, Solyc02g068160.1,
Solyc11g010690.1, Solyc02g085820.2, Solyc08g014590.1, Solyc02g083200.2, Solyc01g096940.2, Solyc01g104080.2, Solyc10g054080.1, Solyc06g008240.2, Solyc09g090650.2, Solyc03g071480.1, Solyc10g038120.1, Solyc09g037080.1, Solyc06g068950.2, Solyc02g085160.1, Solyc07g039540.1, Solyc05g049960.2, Solyc03g097020.2, Solyc07g042520.2, Solyc06g050430.2, Solyc05g012400.2
